Drug metabolism - other enzymes - Caenorhabditis elegans (nematode)
KEGG pathway cel00983
Organism: Caenorhabditis elegans (nematode) (Eukaryotes > Animals > other Ecdysozoa > Nematodes)
Projected from a reference pathway through KEGG orthologs, so not all of it need apply to this organism.
Class: Metabolism > Xenobiotics biodegradation and metabolism

Reactions:
* Capecitabine (JAN/USP/INN) => 5'-Deoxy-5-fluorocytidine. Capecitabine + H2O <=> 5'-Deoxy-5-fluorocytidine + 1-Pentanol + CO2 (R08220, EC 3.1.1.1). Catalysed by carboxylesterase 1: cest-35.2 (CELE_C52A10.2), ges-1 (CELE_R12A1.4); carboxylesterase 2: cest-33 (CELE_F13H6.3).
* 5'-Deoxy-5-fluorocytidine => Doxifluridine (JP19/INN). 5'-Deoxy-5-fluorocytidine + H2O <=> 5'-Deoxy-5-fluorouridine + Ammonia (R08221, EC 3.5.4.5). Catalysed by cytidine deaminase: cdd-1 (CELE_C47D2.2), cdd-2 (CELE_F49E8.4).
* Fluorouracil (JP19/USP/INN) => 5,6-Dihydro-5-fluorouracil. 5-FU + NADPH + H+ <=> 5,6-Dihydro-5-fluorouracil + NADP+ (R08226, EC 1.3.1.2). Catalysed by dihydropyrimidine dehydrogenase (NADP+): dpyd-1 (CELE_C25F6.3).
* 5,6-Dihydro-5-fluorouracil => alpha-Fluoro-beta-ureidopropionic acid. 5,6-Dihydro-5-fluorouracil + H2O <=> alpha-Fluoro-beta-ureidopropionic acid (R08227, EC 3.5.2.2). Catalysed by dihydropyrimidinase: dhp-2 (CELE_C47E12.8), dhp-1 (CELE_R06C7.3).
* alpha-Fluoro-beta-ureidopropionic acid => alpha-Fluoro-beta-alanine. alpha-Fluoro-beta-ureidopropionic acid + H2O <=> alpha-Fluoro-beta-alanine + CO2 + Ammonia (R08228, EC 3.5.1.6). Catalysed by beta-ureidopropionase: upb-1 (CELE_F13H8.7).
* Fluorouracil (JP19/USP/INN) <=> 5-Fluorouridine. 5-FU + alpha-D-Ribose 1-phosphate <=> 5-Fluorouridine + Orthophosphate (R08229, EC 2.4.2.3). Catalysed by uridine phosphorylase: upp-1 (CELE_ZK783.2).
* 5-Fluorouridine => 5-Fluorouridine monophosphate. 5-Fluorouridine + ATP <=> 5-Fluorouridine monophosphate + ADP (R08232, EC 2.7.1.48). Catalysed by uridine kinase: B0001.4 (CELE_B0001.4), F19B6.1 (CELE_F19B6.1).
* 5-Fluorouridine monophosphate => 5-Fluorouridine diphosphate. ATP + 5-Fluorouridine monophosphate <=> ADP + 5-Fluorouridine diphosphate (R11891, EC 2.7.4.14). Catalysed by UMP-CMP kinase: C29F7.3 (CELE_C29F7.3), F40F8.1 (CELE_F40F8.1).
* 5-Fluorouridine diphosphate => 5-Fluorodeoxyuridine diphosphate. 5-Fluorodeoxyuridine diphosphate + Thioredoxin disulfide + H2O <=> 5-Fluorouridine diphosphate + Thioredoxin (R11893, EC 1.17.4.1). Catalysed by ribonucleoside-diphosphate reductase subunit M1: rnr-1 (CELE_T23G5.1); ribonucleoside-diphosphate reductase subunit M2: rnr-2 (CELE_C03C10.3).
* 5-Fluorodeoxyuridine diphosphate => 5-Fluorodeoxyuridine triphosphate. ATP + 5-Fluorodeoxyuridine diphosphate <=> ADP + 5-Fluorodeoxyuridine triphosphate (R11895, EC 2.7.4.6). Catalysed by nucleoside-diphosphate kinase: ndk-1 (CELE_F25H2.5), R05G6.5 (CELE_R05G6.5).
* 5-Fluorodeoxyuridine triphosphate => 5-Fluorodeoxyuridine monophosphate. 5-Fluorodeoxyuridine triphosphate + H2O <=> 5-Fluorodeoxyuridine monophosphate + Diphosphate (R11896, EC 3.6.1.23). Catalysed by dUTP diphosphatase: dut-1 (CELE_K07A1.2).
* 5-Fluorodeoxyuridine monophosphate => 5-Fluorodeoxyuridine diphosphate. ATP + 5-Fluorodeoxyuridine monophosphate <=> ADP + 5-Fluorodeoxyuridine diphosphate (R11892, EC 2.7.4.14). Catalysed by UMP-CMP kinase: C29F7.3, F40F8.1.
* 5-Fluorouridine diphosphate => 5-Fluorouridine triphosphate. ATP + 5-Fluorouridine diphosphate <=> ADP + 5-Fluorouridine triphosphate (R11894, EC 2.7.4.6). Catalysed by nucleoside-diphosphate kinase: ndk-1, R05G6.5.
* Floxuridine (USP/INN) => 5-Fluorodeoxyuridine monophosphate. 5-Fluorodeoxyuridine + ATP <=> 5-Fluorodeoxyuridine monophosphate + ADP (R08233, EC 2.7.1.21). Catalysed by thymidine kinase: thk-1 (CELE_Y43C5A.5).
* Fluorouracil (JP19/USP/INN) => 5-Fluorouridine monophosphate. 5-FU + 5-Phospho-alpha-D-ribose 1-diphosphate <=> 5-Fluorouridine monophosphate + Diphosphate (R08231, EC 2.4.2.10). Catalysed by uridine monophosphate synthetase: umps-1 (CELE_T07C4.1).
* Mercaptopurine (INN) => 6-Thiourate. 6-Mercaptopurine + 2 H2O + 2 Oxygen <=> 6-Thiourate + 2 Hydrogen peroxide (R08235, EC 1.17.3.2). Catalysed by xanthine dehydrogenase/oxidase: xdh-1 (CELE_F55B11.1).
* 6-Methylmercaptopurine => 6-Methylthiopurine 5'-monophosphate ribonucleotide. 6-Methylmercaptopurine + 5-Phospho-alpha-D-ribose 1-diphosphate <=> 6-Methylthiopurine 5'-monophosphate ribonucleotide + Diphosphate (R08238, EC 2.4.2.8). Catalysed by hypoxanthine phosphoribosyltransferase: hprt-1 (CELE_Y105E8B.5).
* Mercaptopurine (INN) => 6-Thioinosine-5'-monophosphate. 6-Mercaptopurine + 5-Phospho-alpha-D-ribose 1-diphosphate <=> 6-Thioinosine-5'-monophosphate + Diphosphate (R08237, EC 2.4.2.8). Catalysed by hypoxanthine phosphoribosyltransferase: hprt-1.
* 6-Thioinosine-5'-monophosphate => 6-Thioxanthine 5'-monophosphate. 6-Thioinosine-5'-monophosphate + NAD+ + H2O <=> 6-Thioxanthine 5'-monophosphate + NADH + H+ (R08240, EC 1.1.1.205). Catalysed by IMP dehydrogenase: T22D1.3 (CELE_T22D1.3).
* 6-Thioxanthine 5'-monophosphate => 6-Thioguanosine monophosphate. 6-Thioxanthine 5'-monophosphate + ATP + L-Glutamine + H2O <=> 6-Thioguanosine monophosphate + AMP + Diphosphate + L-Glutamate (R08244, EC 6.3.5.2). Catalysed by GMP synthase (glutamine-hydrolysing): gmps-1 (CELE_M106.4).
* 6-Mercaptopurine ribonucleoside triphosphate => 6-Thioinosine-5'-monophosphate. 6-Mercaptopurine ribonucleoside triphosphate + H2O <=> 6-Thioinosine-5'-monophosphate + Diphosphate (R08243, EC 3.6.1.66). Catalysed by XTP/dITP diphosphohydrolase: hap-1 (CELE_ZC395.7).
* Tioguanine (INN) => 6-Thioguanosine monophosphate. Thioguanine + 5-Phospho-alpha-D-ribose 1-diphosphate <=> 6-Thioguanosine monophosphate + Diphosphate (R08245, EC 2.4.2.8). Catalysed by hypoxanthine phosphoribosyltransferase: hprt-1.
* N-Acetylisoniazid => Isonicotinic acid + Acetylhydrazine. N-Acetylisoniazid + H2O <=> Acetylhydrazine + Isonicotinic acid (R08249, EC 3.1.1.1). Catalysed by carboxylesterase 1: cest-35.2, ges-1.
* Hepatotoxins => R-S-Glutathione. Hepatotoxins + Glutathione <=> R-S-Glutathione (R11905, EC 2.5.1.18). Catalysed by glutathione S-transferase: gsto-2 (CELE_C02D5.3), C02D5.4 (CELE_C02D5.4), gsto-1 (CELE_C29E4.7), gst-8 (CELE_F11G11.1), gst-7 (CELE_F11G11.2), gst-6 (CELE_F11G11.3), gst-44 (CELE_F13A7.10), gst-38 (CELE_F35E8.8), gst-24 (CELE_F37B1.1), gst-3 (CELE_K08F4.11), gst-2 (CELE_K08F4.6), gst-4 (CELE_K08F4.7), gst-5 (CELE_R03D7.6), gst-9 (CELE_R05F9.5), gst-36 (CELE_R07B1.4), W10C8.4 (CELE_W10C8.4), gst-20 (CELE_Y48E1B.10), gst-28 (CELE_Y53F4B.31), gst-39 (CELE_Y53F4B.33); glutathione S-transferase P: gst-25 (CELE_F37F2.3), gst-1 (CELE_R107.7), gst-41 (CELE_R13D7.7), gst-23 (CELE_T28A11.11), gst-10 (CELE_Y45G12C.2).
* Isoniazid (JP19/USP/INN) => Hydrazine + Isonicotinic acid. Isoniazid + H2O <=> Isonicotinic acid + Hydrazine (R08251, EC 3.1.1.1). Catalysed by carboxylesterase 1: cest-35.2, ges-1.
* Irinotecan (INN) => SN-38. Irinotecan + H2O <=> SN-38 + 1,4'-Bipiperidine-1'-carboxylic acid (R08255, EC 3.1.1.1). Catalysed by carboxylesterase 1: cest-35.2, ges-1; carboxylesterase 2: cest-33.
* SN-38 => SN38 glucuronide. SN-38 + UDP-glucuronate <=> SN38 glucuronide + UDP (R08259, EC 2.4.1.17). Catalysed by glucuronosyltransferase: ugt-46 (CELE_B0310.5), ugt-23 (CELE_C17G1.3), ugt-48 (CELE_C18C4.3), ugt-15 (CELE_C44H9.1), ugt-58 (CELE_F35H8.6), ugt-61 (CELE_F39G3.1), ugt-62 (CELE_M88.1), ugt-59 (CELE_R11A8.3), ugt-55 (CELE_T04H1.7), ugt-56 (CELE_T04H1.8), ugt-50 (CELE_T07C5.1), ugt-18 (CELE_ZC443.5), ugt-6 (CELE_ZC455.4).
* SN38 glucuronide => SN-38. SN38 glucuronide + H2O <=> SN-38 + D-Glucuronate (R08260, EC 3.2.1.31). Catalysed by beta-glucuronidase: Y105E8B.9 (CELE_Y105E8B.9).
* NPC => SN-38. NPC + H2O <=> SN-38 + 4-Amino-1-piperidinecarboxylic acid (R08258, EC 3.1.1.1). Catalysed by carboxylesterase 1: cest-35.2, ges-1; carboxylesterase 2: cest-33.
